MapMan bin: Cellular respiration > glycolysis > methylglyoxal degradation > lactoyl-glutathione lyase (GLX1)
Species: Schrenkiella parvula
Database: MapMan bin assignment (PLAZA 5.0)
Identifier: 2.1.2.1
Parent bin: Cellular respiration > glycolysis > methylglyoxal degradation

Genes assigned to this bin (3):
- Sp1g06750
- Sp1g10450
- Sp5g22210
